L-threonine biosynthesis in Thiohalomonas denitrificans

Class: Amino-acid biosynthesis. Proteins placed by automatic annotation (unreviewed entries).

Sub-pathway: L-threonine from L-aspartate
Step 1 of 5: aspartate kinase (EC 2.7.2.4). Genes: SAMN03097708_00229 (A0A1G5PKL2)
  L-aspartate + ATP = 4-phospho-L-aspartate + ADP [RHEA:23776]
Step 2 of 5: aspartate-semialdehyde dehydrogenase (EC 1.2.1.11). Genes: asd (SAMN03097708_03234, A0A1G5R1S1)
  L-aspartate 4-semialdehyde + phosphate + NADP(+) = 4-phospho-L-aspartate + NADPH + H(+) [RHEA:24284]
Step 3 of 5: homoserine dehydrogenase (EC 1.1.1.3). Genes: SAMN03097708_01269 (A0A1G5Q390)
  L-homoserine + NAD(+) = L-aspartate 4-semialdehyde + NADH + H(+) [RHEA:15757]
Step 5 of 5: threonine synthase (EC 4.2.3.1). Genes: SAMN03097708_01270 (A0A1G5Q3R7)
  O-phospho-L-homoserine + H2O = L-threonine + phosphate [RHEA:10840]
